A KEGG organism pathway
Organism: Polaribacter cellanae (Prokaryotes > Bacteria > Bacteroidota > Polaribacter)
Genes are placed on KEGG's reference pathway by orthology. The organism may not use every step.
Only part of this genome's gene assignments is listed here.

## Reaction sequence 1 (genes listed for only part of it)
1. UDP-N-acetyl-alpha-D-glucosamine => UDP-3-O-(3-hydroxytetradecanoyl)-N-acetylglucosamine. (3R)-3-Hydroxytetradecanoyl-[acyl-carrier protein] + UDP-N-acetyl-alpha-D-glucosamine <=> Acyl-carrier protein + UDP-3-O-(3-hydroxytetradecanoyl)-N-acetylglucosamine (R04567, EC 2.3.1.129). Catalysed by UDP-N-acetylglucosamine acyltransferase: lpxA (J3359_02965).
2. UDP-3-O-(3-hydroxytetradecanoyl)-N-acetylglucosamine => UDP-3-O-(3-hydroxytetradecanoyl)-D-glucosamine. UDP-3-O-(3-hydroxytetradecanoyl)-N-acetylglucosamine + H2O <=> UDP-3-O-(3-hydroxytetradecanoyl)-D-glucosamine + Acetate (R04587, EC 3.5.1.108). Catalysed by UDP-3-O-[3-hydroxymyristoyl] N-acetylglucosamine deacetylase / 3-hydroxyacyl-[acyl-carrier-protein] dehydratase: J3359_02970.
3. UDP-3-O-(3-hydroxytetradecanoyl)-D-glucosamine => UDP-2,3-bis(3-hydroxytetradecanoyl)glucosamine. UDP-3-O-(3-hydroxytetradecanoyl)-D-glucosamine + (3R)-3-Hydroxytetradecanoyl-[acyl-carrier protein] <=> UDP-2,3-bis(3-hydroxytetradecanoyl)glucosamine + Acyl-carrier protein (R04550, EC 2.3.1.191). Catalysed by UDP-3-O-[3-hydroxymyristoyl] glucosamine N-acyltransferase: J3359_02955, lpxD (J3359_02975).
4. UDP-2,3-bis(3-hydroxytetradecanoyl)glucosamine => Lipid X. UDP-2,3-bis(3-hydroxytetradecanoyl)glucosamine + H2O <=> UMP + Lipid X (R04549, EC 3.6.1.54). Catalysed by UDP-2,3-diacylglucosamine hydrolase: J3359_11635.
5. UDP-2,3-bis(3-hydroxytetradecanoyl)glucosamine + Lipid X => Lipid A disaccharide. UDP-2,3-bis(3-hydroxytetradecanoyl)glucosamine + Lipid X <=> UDP + Lipid A disaccharide (R04606, EC 2.4.1.182). Catalysed by lipid-A-disaccharide synthase: lpxB (J3359_14850).
6. Lipid A disaccharide => 2,3,2'3'-Tetrakis(3-hydroxytetradecanoyl)-D-glucosaminyl-1,6-beta-D-glucosamine 1,4'-bisphosphate. ATP + Lipid A disaccharide <=> ADP + 2,3,2'3'-Tetrakis(3-hydroxytetradecanoyl)-D-glucosaminyl-1,6-beta-D-glucosamine 1,4'-bisphosphate (R04657, EC 2.7.1.130). Catalysed by tetraacyldisaccharide 4'-kinase: lpxK (J3359_00290).
7. 2,3,2'3'-Tetrakis(3-hydroxytetradecanoyl)-D-glucosaminyl-1,6-beta-D-glucosamine 1,4'-bisphosphate => 3-Deoxy-D-manno-octulosonyl-lipid IV(A). 2,3,2'3'-Tetrakis(3-hydroxytetradecanoyl)-D-glucosaminyl-1,6-beta-D-glucosamine 1,4'-bisphosphate + CMP-3-deoxy-D-manno-octulosonate <=> 3-Deoxy-D-manno-octulosonyl-lipid IV(A) + CMP (R04658, EC 2.4.99.12). Catalysed by 3-deoxy-D-manno-octulosonic-acid transferase: J3359_07625.
8. 3-Deoxy-D-manno-octulosonyl-lipid IV(A) => KDO2-lipid IVA. 3-Deoxy-D-manno-octulosonyl-lipid IV(A) + CMP-3-deoxy-D-manno-octulosonate <=> KDO2-lipid IVA + CMP (R05074, EC 2.4.99.13). Catalysed by 3-deoxy-D-manno-octulosonic-acid transferase: J3359_07625.
9. KDO2-lipid IVA => Lauroyl-KDO2-lipid IV(A). Dodecanoyl-[acyl-carrier protein] + KDO2-lipid IVA <=> Lauroyl-KDO2-lipid IV(A) + Acyl-carrier protein (R05146, EC 2.3.1.241). Catalysed by Kdo2-lipid IVA lauroyltransferase/acyltransferase: J3359_05495.
10. Lauroyl-KDO2-lipid IV(A) => KDO2-lipid A. Reaction R05075.

## Further reactions
  1-Dephospho-KDO2-lipid A => 1-PEtN-KDO2-lipid A. Phosphatidylethanolamine + 1-Dephospho-KDO2-lipid A <=> Diacylglycerol + 1-PEtN-KDO2-lipid A (R12202, EC 2.7.8.43). Catalysed by lipid A ethanolaminephosphotransferase: eptA (J3359_00970).
  KDO2-lipid A => KDO2-lipid A 1-(2-aminoethyl diphosphate). Phosphatidylethanolamine + KDO2-lipid A <=> Diacylglycerol + KDO2-lipid A 1-(2-aminoethyl diphosphate) (R11555, EC 2.7.8.43). Catalysed by lipid A ethanolaminephosphotransferase: eptA.
  KDO2-lipid A 1-(2-aminoethyl diphosphate) => KDO2-lipid A 1,4'-bis(2-aminoethyl diphosphate). Phosphatidylethanolamine + KDO2-lipid A 1-(2-aminoethyl diphosphate) <=> Diacylglycerol + KDO2-lipid A 1,4'-bis(2-aminoethyl diphosphate) (R11557, EC 2.7.8.43). Catalysed by lipid A ethanolaminephosphotransferase: eptA.
  Octadecanoyl-[acyl-carrier protein] + H. pylori KDO2-lipid IVA <=> Stearoyl-KDO2-lipid IVA + Acyl-carrier protein (R12193, EC 2.3.1.-). Catalysed by Kdo2-lipid IVA lauroyltransferase/acyltransferase: J3359_05495.
  3-Deoxy-D-manno-octulosonyl-lipid IV(A) + CMP-3-deoxy-D-manno-octulosonate <=> Di[3-deoxy-D-manno-octulosonyl]-lipid IV(A) + CMP (R06285, EC 2.4.99.13). Catalysed by 3-deoxy-D-manno-octulosonic-acid transferase: J3359_07625.

The pathway described above: Lipopolysaccharide biosynthesis - Polaribacter cellanae
KEGG pathway pcea00540
Class: Metabolism > Glycan biosynthesis and metabolism

Lipopolysaccharide (LPS) is the major component of the outer membrane of Gram-negative bacteria consisting of three domains: a hydrophobic anchor called lipid A, a non-repeating core oligosaccharide (OS) and a repetitive glycan polymer called O-antigen or O-polysaccharide (O-PS). The enzymes for the biosynthesis of lipid A are well conserved among Gram-negative bacterial species. The core OS connecting lipid A with O-antigen is divided into inner and outer parts. Five core types, K-12 and R1-R4, are identified in Escherichia coli, with the common inner part composed of Kdo (ketodeoxyoctulosonic acid) and Hep (heptose) residues and the outer part made of various sugar residues. O-antigen is the most variable part used for serotyping of pathogenic Escherichia coli, where about 170 types are known. All three domains are involved in toxicity, pathogenicity, antimicrobial resistance and other activities.
